Ubiquinone and other terpenoid-quinone biosynthesis in Aedoeadaptatus ivorii
Subsystem of 54006.4 (emmamglass/ProbioticsAndWomensHealth), a genome-scale metabolic model of Aedoeadaptatus ivorii. It holds 10 reactions and 7 genes.
The model file names no subsystems; reactions are grouped by the subsystem or pathway that their identifiers have in BiGG, VMH, KEGG or MetaCyc, so a group may be only a fragment of its pathway.
The model names genes by KEGG entries, such as toq:HCG51_14305. These are probably homologs, not this organism's own genes.

1. RXN-2562 (rxn23800_c), EC 2.1.1.95
   S-Adenosyl-L-methionine + delta-Tocopherol -> S-Adenosyl-homocysteine + beta-Tocopherol + H+  (cytosol)
   Genes: toq:HCG51_14305

2. R08774 (rxn15783_c), EC 2.1.1.201
   2-Polyprenyl-6-methoxy-1,4-benzoquinone + S-Adenosyl-L-methionine <-> 2-Polyprenyl-3-methyl-6-methoxy-1,4-benzoquinone + S-Adenosyl-homocysteine + H+  (cytosol)
   Genes: lls:lilo_1648

3. S-Adenosyl-L-Methione:Demethylmenaquinone Methyltransferase (rxn06831_c), EC 2.1.1.163
   2dmmq7 + S-Adenosyl-L-methionine <-> mql7 + S-Adenosyl-homocysteine + H+  (cytosol)
   Genes: lls:lilo_1648

4. S-adenosyl-L-methione:demethylmenaquinol methyltransferase (rxn16584_c), EC 2.1.1.163
   Demethylmenaquinol + S-Adenosyl-L-methionine <-> Menaquinol + S-Adenosyl-homocysteine + H+  (cytosol)
   Genes: lls:lilo_1648

5. Nadh:Menaquinone Oxidoreductase (rxn11156_c), EC 1.6.5.2
   NADH + H+ + mql7 <-> NAD + Menaquinol  (cytosol)
   Genes: mpd:MCP_2752

6. S-adenosyl-L-methionine:gamma-tocopherol 5-O-methyltransferase (rxn27334_c), EC 2.1.1.95
   gamma-Tocopherol + S-Adenosyl-L-methionine -> Vitamin E + S-Adenosyl-homocysteine + H+  (cytosol)
   Genes: toq:HCG51_14305

7. R08588 (rxn15754_c), EC 1.21.-.-
   Dehypoxanthine futalosine -> Cyclic de-hypoxanthine futalosine + 2 H+  (cytosol)
   Genes: tts:Ththe16_1102

8. Tyrosine Transaminase (rxn37937_c), EC 2.6.1.1, 2.6.1.5, 2.6.1.57
   L-Tyrosine + 2-Oxoglutarate <-> L-Glutamate + p-hydroxyphenylpyruvate  (cytosol)
   Genes: piv:NCTC13079_00115 or pbs:Plabr_3956 or piv:NCTC13079_00080

9. rxn03397_c, EC 2.1.1.201
   2-Octaprenyl-6-methoxy-1,4-benzoquinone + S-Adenosyl-L-methionine -> 2-Octaprenyl-3-methyl-6-methoxy-1,4-benzoquinone + S-Adenosyl-homocysteine + H+  (cytosol)
   Genes: lls:lilo_1648

10. rxn04674 (rxn04674_c), EC 2.1.1.163
   Demethylphylloquinone + S-Adenosyl-L-methionine -> Vitamin K1 + S-Adenosyl-homocysteine + H+  (cytosol)
   Genes: lls:lilo_1648